Organism: Pontibaca methylaminivorans. Proteins placed by automatic annotation (unreviewed entries).

Sub-pathway: lipid IV(A) from (3R)-3-hydroxytetradecanoyl-[acyl-carrier-protein] and UDP-N-acetyl-alpha-D-glucosamine
Step 1 of 6: acyl-[acyl-carrier-protein]--UDP-N-acetylglucosamine O-acyltransferase (EC 2.3.1.129). Genes: lpxA (SAMN05421849_0579, A0A1R3WF25)
  a (3R)-hydroxyacyl-[ACP] + UDP-N-acetyl-alpha-D-glucosamine = a UDP-3-O-[(3R)-3-hydroxyacyl]-N-acetyl-alpha-D-glucosamine + holo-[ACP] [RHEA:67812]
Step 2 of 6: UDP-3-O-acyl-N-acetylglucosamine deacetylase (EC 3.5.1.108). Genes: lpxC (SAMN05421849_0669, A0A1R3WH00)
  a UDP-3-O-[(3R)-3-hydroxyacyl]-N-acetyl-alpha-D-glucosamine + H2O = a UDP-3-O-[(3R)-3-hydroxyacyl]-alpha-D-glucosamine + acetate [RHEA:67816]
Step 6 of 6: tetraacyldisaccharide 4'-kinase (EC 2.7.1.130). Genes: lpxK (SAMN05421849_1631, A0A1R3WUX9)
  a lipid A disaccharide + ATP = a lipid IVA + ADP + H(+) [RHEA:67840]

Pathway: lipid IV(A) biosynthesis (glycolipid biosynthesis) in Pontibaca methylaminivorans.
